Organism: Variibacter gotjawalensis GJW-30, genome GCF_002355335.1 (Alphaproteobacteria); 1 of 27 orthologous groups of one pathway present.

- PilF, Type IV pilus assembly pilotin PilF, contains TPR repeats (COG3063): GJW30_RS16740 (WP_096357341.1, 270 aa)
Not found in this genome: EpsS (COG6003), FimT (COG4970), GspC (COG3031), GspD (COG1450), GspE (COG2804), GspF (COG1459), GspL (COG4972), GspM (COG3166), GspN (COG6001), GspO (COG1989), GspO (COG2165), GspS (COG6002), ComE (COG4796), PulJ (COG4795), PilO (COG3167), FimV (COG3170), PilA (COG4969), PilE (COG4968), PilJ (COG6004), PilT (COG2805), PilV (COG4967), PilW (COG4966), PilX (COG4726), PilY1 (COG3419), PilX2 (COG6006), PilY2 (COG6005)

Pathway or system: Type II secretion/Type IV pili.
